Organism: Galdieria sulphuraria
Source: MapMan bin assignment (Mercator4 X4, Ensembl Plants 39)

Genes assigned to this bin (1):
- Gasu_00830 (60S ribosomal protein L24e)

MapMan bin: Protein biosynthesis > cytosolic ribosome > large subunit (LSU) > LSU proteome component > RPL24 component
Identifier: 17.1.1.1.25
Parent bin: Protein biosynthesis > cytosolic ribosome > large subunit (LSU) > LSU proteome component
